Sphingolipid metabolism - Microbacterium protaetiae
KEGG pathway mprt00600
Organism: Microbacterium protaetiae (Prokaryotes > Bacteria > Actinomycetota > Microbacterium)
Derived from the reference map by orthology, which does not show that the pathway is active here.
Class: Metabolism > Lipid metabolism

Reactions
Sphingosine 1-phosphate => Ethanolamine phosphate. Sphingosine 1-phosphate <=> Ethanolamine phosphate + Hexadecenal (R06516, EC 4.1.2.27). Catalysed by sphinganine-1-phosphate aldolase: ET475_10665.
Sphinganine 1-phosphate => Ethanolamine phosphate. Sphinganine 1-phosphate <=> Ethanolamine phosphate + Hexadecanal (R02464, EC 4.1.2.27). Catalysed by sphinganine-1-phosphate aldolase: ET475_10665.
Gangliotriaosylceramide-II3 sulfate => Lactosylceramide sulfate. Gangliotriaosylceramide-II3 sulfate + H2O <=> Lactosylceramide sulfate + N-Acetyl-D-galactosamine (R12963, EC 3.2.1.52). Catalysed by hexosaminidase: ET475_02245.
Globoside => alpha-D-Galactosyl-(1->4)-beta-D-galactosyl-(1->4)-beta-D-glucosyl-(1<->1)-ceramide. alpha-D-Galactosyl-(1->4)-beta-D-galactosyl-(1->4)-beta-D-glucosyl-(1<->1)-ceramide + N-Acetyl-D-galactosamine <=> Globoside + H2O (R04184, EC 3.2.1.52). Catalysed by hexosaminidase: ET475_02245.
N-Acetyl-D-galactosaminyl-(N-acetylneuraminyl)-D-galactosyl-D-glucosylceramide => GM3. N-Acetyl-D-galactosaminyl-(N-acetylneuraminyl)-D-galactosyl-D-glucosylceramide + H2O <=> GM3 + N-Acetyl-D-galactosamine (R04586, EC 3.2.1.52). Catalysed by hexosaminidase: ET475_02245.
GA2 => Lactosylceramide. GA2 + H2O <=> Lactosylceramide + N-Acetyl-D-galactosamine (R03492, EC 3.2.1.52). Catalysed by hexosaminidase: ET475_02245.
